Organism: Petunia axillaris
Source: MapMan bin assignment (PLAZA 5.0)

Factor (8):
Peaxi162Scf00152g01512, Peaxi162Scf00013g01241, Peaxi162Scf00934g00134, Peaxi162Scf00781g00011, Peaxi162Scf00027g00058, Peaxi162Scf00152g01429, Peaxi162Scf00065g01123, Peaxi162Scf00931g00036

Factor (8):
Peaxi162Scf01365g00029, Peaxi162Scf00047g00132, Peaxi162Scf00000g08112, Peaxi162Scf00423g00049, Peaxi162Scf00166g00525, Peaxi162Scf00153g01033, Peaxi162Scf00173g00825, Peaxi162Scf00991g00324

Factor (4):
Peaxi162Scf00037g00630, Peaxi162Scf00314g00225, Peaxi162Scf00376g00834, Peaxi162Scf00563g00316

PPR-type factor activities (54):
Peaxi162Scf00013g00334, Peaxi162Scf00015g00530, Peaxi162Scf00016g00187, Peaxi162Scf00029g00262, Peaxi162Scf00030g00042, Peaxi162Scf00036g00133, Peaxi162Scf00057g00228, Peaxi162Scf00069g00185, Peaxi162Scf00076g00413, Peaxi162Scf00078g00144, Peaxi162Scf00089g00051, Peaxi162Scf00089g00151, Peaxi162Scf00092g00003, Peaxi162Scf00095g00103, Peaxi162Scf00103g00024, Peaxi162Scf00114g00017, Peaxi162Scf00139g00112, Peaxi162Scf00152g01436, Peaxi162Scf00165g00085, Peaxi162Scf00169g00086, Peaxi162Scf00186g00042, Peaxi162Scf00189g00101, Peaxi162Scf00207g00108, Peaxi162Scf00209g00085, Peaxi162Scf00213g00152,
Peaxi162Scf00238g00023, Peaxi162Scf00259g00045, Peaxi162Scf00263g00035, Peaxi162Scf00282g00132, Peaxi162Scf00286g01030, Peaxi162Scf00310g00083, Peaxi162Scf00332g00545, Peaxi162Scf00357g00730, Peaxi162Scf00363g00617, Peaxi162Scf00385g00066, Peaxi162Scf00389g00625, Peaxi162Scf00393g00051, Peaxi162Scf00401g00032, Peaxi162Scf00404g00013, Peaxi162Scf00420g00087, Peaxi162Scf00429g00082, Peaxi162Scf00437g00051, Peaxi162Scf00540g00514, Peaxi162Scf00592g00011, Peaxi162Scf00592g00463, Peaxi162Scf00650g00016, Peaxi162Scf00676g00022, Peaxi162Scf00681g00013, Peaxi162Scf00681g00025, Peaxi162Scf00683g00048,
Peaxi162Scf00802g00024, Peaxi162Scf00984g00022, Peaxi162Scf01035g00011, Peaxi162Scf01242g00002

Co-factor (1):
Peaxi162Scf00740g00226

MapMan bin: RNA processing > organelle machinery > RNA modification > C-to-U RNA editing
Identifier: 16.11.3.3
Parent bin: RNA processing > organelle machinery > RNA modification
Child terms with annotated genes: RNA processing > organelle machinery > RNA modification > C-to-U RNA editing > RNA editing factor (MORF) (8); RNA processing > organelle machinery > RNA modification > C-to-U RNA editing > RNA editing factor (ORRM) (8); RNA processing > organelle machinery > RNA modification > C-to-U RNA editing > RNA editing factor (OZ) (4); RNA processing > organelle machinery > RNA modification > C-to-U RNA editing > PPR-type RNA editing factor activities (54); RNA processing > organelle machinery > RNA modification > C-to-U RNA editing > RNA editing co-factor (WTG1) (1)
